# Lactobacillus acetotolerans NBRC 13120

Carbohydrate-active enzymes of this genome, by CAZy family (locus or protein name [GenBank protein]).
Taxonomy ID: 1600
Lineage: cellular organisms; Bacteria; Bacillati; Bacillota; Bacilli; Lactobacillales; Lactobacillaceae; Lactobacillus
Glycoside Hydrolases (GH) in 24 proteins; GlycosylTransferases (GT) in 24 proteins; Carbohydrate Esterases (CE) in 1 proteins; Carbohydrate-Binding Modules (CBM) in 3 proteins

GH1
  LBAT_1330 [BAQ57719.1]
  LBAT_0963 [BAQ57352.1]
  LBAT_0971 [BAQ57360.1]
  LBAT_1349 [BAQ57738.1]
  LBAT_0266 [BAQ56655.1]
GH8
  LBAT_1294 [BAQ57683.1]
GH13
  LBAT_0324 [BAQ56713.1]
  LBAT_0066 [BAQ56455.1]
  LBAT_1508 [BAQ57897.1]
  LBAT_0774 [BAQ57163.1]
GH25
  LBAT_1239 [BAQ57628.1]
GH31
  LBAT_1201 [BAQ57590.1]
GH31+CBM32
  LBAT_0163 [BAQ56552.1]
GH32
  LBAT_0454 [BAQ56843.1]
  LBAT_1489 [BAQ57878.1]
GH38
  LBAT_0791 (fragment) [BAQ57180.1]
  LBAT_0790 (fragment) [BAQ57179.1]
GH65
  LBAT_1506 [BAQ57895.1]
  LBAT_0965 [BAQ57354.1]
GH73
  LBAT_1311 [BAQ57700.1]
  LBAT_0195 [BAQ56584.1]
GH170
  LBAT_0260 [BAQ56649.1]
  LBAT_1347 [BAQ57736.1]
GT2
  LBAT_0029 [BAQ56418.1]
  LBAT_1139 (fragment) [BAQ57528.1]
  LBAT_0030 [BAQ56419.1]
  LBAT_1292 (fragment) [BAQ57681.1]
  LBAT_0146 [BAQ56535.1]
  LBAT_1293 (fragment) [BAQ57682.1]
GT4
  LBAT_0027 [BAQ56416.1]
  LBAT_0491 [BAQ56880.1]
  LBAT_1319 [BAQ57708.1]
  LBAT_0028 (fragment) [BAQ56417.1]
  LBAT_0490 [BAQ56879.1]
GT8
  LBAT_0764 [BAQ57153.1]
  LBAT_0088 [BAQ56477.1]
  LBAT_0087 [BAQ56476.1]
GT26
  LBAT_1320 [BAQ57709.1]
GT28
  LBAT_1022 [BAQ57411.1]
GT32
  LBAT_0032 [BAQ56421.1]
  LBAT_1313 [BAQ57702.1]
GT51
  LBAT_0881 [BAQ57270.1]
  LBAT_0523 [BAQ56912.1]
GT113
  LBAT_0033 (fragment) [BAQ56422.1]
GT119
  LBAT_0996 [BAQ57385.1]
  LBAT_1049 [BAQ57438.1]
GT122
  LBAT_0031 [BAQ56420.1]
CE9
  LBAT_0164 [BAQ56553.1]
CBM34+GH13
  LBAT_1507 [BAQ57896.1]
CBM50
  LBAT_0936 [BAQ57325.1]